IMP biosynthesis via de novo pathway in Olivibacter domesticus

Class: Purine metabolism. Proteins placed by automatic annotation (unreviewed entries).

Sub-pathway: IMP from 5-formamido-1-(5-phospho-D-ribosyl)imidazole-4-carboxamide
Step 1 of 1: IMP cyclohydrolase (EC 3.5.4.10); phosphoribosylaminoimidazolecarboxamide formyltransferase (EC 2.1.2.3). Genes: purH (SAMN05661044_05265, A0A1H7YJP5)
  IMP + H2O = 5-formamido-1-(5-phospho-D-ribosyl)imidazole-4-carboxamide [RHEA:18445]
  (6R)-10-formyltetrahydrofolate + 5-amino-1-(5-phospho-beta-D-ribosyl)imidazole-4-carboxamide = 5-formamido-1-(5-phospho-D-ribosyl)imidazole-4-carboxamide + (6S)-5,6,7,8-tetrahydrofolate [RHEA:22192]

Sub-pathway: N(1)-(5-phospho-D-ribosyl)glycinamide from 5-phospho-alpha-D-ribose 1-diphosphate
Step 2 of 2: phosphoribosylamine--glycine ligase (EC 6.3.4.13). Genes: purD (SAMN05661044_04312, A0A1H7VS46)
  5-phospho-beta-D-ribosylamine + glycine + ATP = N(1)-(5-phospho-beta-D-ribosyl)glycinamide + ADP + phosphate + H(+) [RHEA:17453]

Sub-pathway: N(2)-formyl-N(1)-(5-phospho-D-ribosyl)glycinamide from N(1)-(5-phospho-D-ribosyl)glycinamide (10-formyl THF route)
Step 1 of 1: phosphoribosylglycinamide formyltransferase 1 (EC 2.1.2.2). Genes: purN (SAMN05661044_05263, A0A1H7YKN7)
  N(1)-(5-phospho-beta-D-ribosyl)glycinamide + (6R)-10-formyltetrahydrofolate = N(2)-formyl-N(1)-(5-phospho-beta-D-ribosyl)glycinamide + (6S)-5,6,7,8-tetrahydrofolate + H(+) [RHEA:15053]

Sub-pathway: 5-amino-1-(5-phospho-D-ribosyl)imidazole from N(2)-formyl-N(1)-(5-phospho-D-ribosyl)glycinamide
Step 1 of 2: phosphoribosylformylglycinamidine synthase (EC 6.3.5.3). Genes: purL (SAMN05661044_00909, A0A1H7J5K2)
  N(2)-formyl-N(1)-(5-phospho-beta-D-ribosyl)glycinamide + L-glutamine + ATP + H2O = 2-formamido-N(1)-(5-O-phospho-beta-D-ribosyl)acetamidine + L-glutamate + ADP + phosphate + H(+) [RHEA:17129]
Step 2 of 2: phosphoribosylformylglycinamidine cyclo-ligase (EC 6.3.3.1). Genes: SAMN05661044_01681 (A0A1H7LIQ4)
  2-formamido-N(1)-(5-O-phospho-beta-D-ribosyl)acetamidine + ATP = 5-amino-1-(5-phospho-beta-D-ribosyl)imidazole + ADP + phosphate + H(+) [RHEA:23032]

Sub-pathway: 5-amino-1-(5-phospho-D-ribosyl)imidazole-4-carboxylate from 5-amino-1-(5-phospho-D-ribosyl)imidazole (N5-CAIR route)
Step 1 of 2: 5-(carboxyamino)imidazole ribonucleotide synthase (EC 6.3.4.18). Genes: purK (SAMN05661044_02199, A0A1H7PD07)
  5-amino-1-(5-phospho-beta-D-ribosyl)imidazole + hydrogencarbonate + ATP = 5-carboxyamino-1-(5-phospho-D-ribosyl)imidazole + ADP + phosphate + 2 H(+) [RHEA:19317]
Step 2 of 2: 5-(carboxyamino)imidazole ribonucleotide mutase (EC 5.4.99.18). Genes: purE (SAMN05661044_02200, A0A1H7PCQ2)
  5-carboxyamino-1-(5-phospho-D-ribosyl)imidazole + H(+) = 5-amino-1-(5-phospho-D-ribosyl)imidazole-4-carboxylate [RHEA:13193]

Sub-pathway: 5-amino-1-(5-phospho-D-ribosyl)imidazole-4-carboxamide from 5-amino-1-(5-phospho-D-ribosyl)imidazole-4-carboxylate
Step 1 of 2: phosphoribosylaminoimidazolesuccinocarboxamide synthase (EC 6.3.2.6). Genes: purC (SAMN05661044_04722, A0A1H7X034)
  5-amino-1-(5-phospho-D-ribosyl)imidazole-4-carboxylate + L-aspartate + ATP = (2S)-2-[5-amino-1-(5-phospho-beta-D-ribosyl)imidazole-4-carboxamido]succinate + ADP + phosphate + 2 H(+) [RHEA:22628]
Step 2 of 2: adenylosuccinate lyase (EC 4.3.2.2). Genes: SAMN05661044_00786 (A0A1H7IRU1)
  (2S)-2-[5-amino-1-(5-phospho-beta-D-ribosyl)imidazole-4-carboxamido]succinate = 5-amino-1-(5-phospho-beta-D-ribosyl)imidazole-4-carboxamide + fumarate [RHEA:23920]
  N(6)-(1,2-dicarboxyethyl)-AMP = fumarate + AMP [RHEA:16853]

Sub-pathway: formate from 10-formyl-5,6,7,8-tetrahydrofolate
Step 1 of 1: formyltetrahydrofolate deformylase (EC 3.5.1.10). Genes: purU (SAMN05661044_04164, A0A1H7VGR1)
  (6R)-10-formyltetrahydrofolate + H2O = (6S)-5,6,7,8-tetrahydrofolate + formate + H(+) [RHEA:19833]
